Organism: Niastella populi. Proteins placed by automatic annotation (unreviewed entries).

Other members. Genes: A4R26_26630 (A0A1V9FCW0)

Pathway: UDP-alpha-D-xylose biosynthesis (nucleotide-sugar biosynthesis) in Niastella populi.
